Menaquinone biosynthesis in Janibacter indicus YFY001

Genome GCF_001889125.1 (Actinomycetota); 9 of 12 orthologous groups present.

- MenF, Isochorismate synthase (COG1169; EC 5.4.4.2): ASJ30_RS02315 (WP_072626084.1, 433 aa)
- MenD, 2-succinyl-5-enolpyruvyl-6-hydroxy-3-cyclohexene-1-carboxylate synthase (COG1165; EC 2.2.1.9): ASJ30_RS02310 (WP_072623675.1, 573 aa)
- MenH, 2-succinyl-6-hydroxy-2,4-cyclohexadiene-1-carboxylate synthase (COG0596; EC 4.2.99.20): ASJ30_RS00170 (WP_072623319.1, 276 aa), ASJ30_RS01370 (WP_072623517.1, 286 aa), ASJ30_RS03250 (WP_072623832.1, 260 aa), ASJ30_RS03330 (WP_072623844.1, 231 aa), ASJ30_RS05010 (WP_072624125.1, 266 aa), ASJ30_RS06085 (WP_072624315.1, 252 aa), ASJ30_RS08820 (WP_164513585.1, 416 aa), ASJ30_RS09555 (WP_072624886.1, 248 aa), ASJ30_RS11025 (WP_072625128.1, 234 aa), ASJ30_RS12185 (WP_072625325.1, 388 aa), ASJ30_RS13005 (WP_072625465.1, 297 aa), ASJ30_RS13035 (WP_072625470.1, 510 aa), ASJ30_RS13275 (WP_226282674.1, 274 aa), ASJ30_RS13565 (WP_072625551.1, 282 aa), ASJ30_RS14495 (WP_072625707.1, 293 aa), ASJ30_RS14710 (WP_072625747.1, 297 aa), ASJ30_RS15130 (WP_072625823.1, 272 aa)
- MenE/FadK, O-succinylbenzoic acid-CoA ligase (COG0318; EC 6.2.1.26): ASJ30_RS01090 (WP_072623480.1, 517 aa), ASJ30_RS02230 (WP_072623661.1, 385 aa), ASJ30_RS02620 (WP_072623727.1, 508 aa), ASJ30_RS02650 (WP_072623733.1, 553 aa), ASJ30_RS03435 (WP_072623861.1, 858 aa), ASJ30_RS04565 (WP_072624050.1, 499 aa), ASJ30_RS05960 (WP_072624291.1, 515 aa), ASJ30_RS07665 (WP_072624573.1, 542 aa), ASJ30_RS11070 (WP_072625134.1, 325 aa), ASJ30_RS13075 (WP_072625474.1, 522 aa), ASJ30_RS13580 (WP_236953374.1, 495 aa), ASJ30_RS13635 (WP_083546189.1, 546 aa), ASJ30_RS13695 (WP_236953375.1, 479 aa), ASJ30_RS13765 (WP_257786366.1, 525 aa), ASJ30_RS13805 (WP_236953382.1, 522 aa)
- MenB, 1,4-dihydroxy-2-naphthoyl-CoA synthase (COG0447; EC 4.1.3.36): ASJ30_RS02270 (WP_072623667.1, 318 aa)
- FadM, 1,4-dihydroxy-2-naphthoyl-CoA hydrolase (COG0824; EC 3.1.2.28): ASJ30_RS02600 (WP_072623724.1, 169 aa), ASJ30_RS02670 (WP_205703096.1, 143 aa), ASJ30_RS05415 (WP_072624196.1, 185 aa), ASJ30_RS10575 (WP_072626273.1, 151 aa), ASJ30_RS14740 (WP_072625752.1, 155 aa)
- MenA, 1,4-dihydroxy-2-naphthoate polyprenyltransferase (COG1575; EC 2.5.1.74): ASJ30_RS02225 (WP_072623660.1, 296 aa)
- Add, 6-amino-6-deoxyfutalosine deaminase (COG1816; EC 3.5.4.40): ASJ30_RS02715 (WP_094078809.1, 342 aa), ASJ30_RS11615 (WP_072625231.1, 379 aa)
- MtnN, Futalosine hydrolase (COG0775; EC 3.2.2.26): ASJ30_RS15165 (WP_072625828.1, 187 aa)
Not found in this genome: MenC (COG1441), MqnA (COG1427), MqnD (COG2107)
